Glycerol fermentation in Paxillus rubicundulus Ve08.2h10

Class: Polyol metabolism. Proteins placed by automatic annotation (unreviewed entries).

Sub-pathway: glycerone phosphate from glycerol (oxidative route)
Step 2 of 2: glycerone kinase (EC 2.7.1.29); triokinase (EC 2.7.1.28). Genes: PAXRUDRAFT_36626 (A0A0D0C5U6), PAXRUDRAFT_34908 (A0A0D0E3D9)
  dihydroxyacetone + ATP = dihydroxyacetone phosphate + ADP + H(+) [RHEA:15773]
  D-glyceraldehyde + ATP = D-glyceraldehyde 3-phosphate + ADP + H(+) [RHEA:13941]
